Organism: Secale cereale
Source: MapMan bin assignment (PLAZA 5.0)

Genes assigned to this bin (1):
- GWHGASIY039884

MapMan bin: RNA processing > organelle machinery > ribonuclease activities > exoribonuclease (ERIL)
Identifier: 16.11.1.6
Parent bin: RNA processing > organelle machinery > ribonuclease activities
